# Phosphotransferase system (PTS) - Halothiobacillus diazotrophicus
KEGG pathway haz02060
Organism: Halothiobacillus diazotrophicus (Prokaryotes > Bacteria > other Gammaproteobacteria > Halothiobacillus)
The steps and any description are KEGG's general ones. This genome's genes are matched to them by orthology.
Class: Environmental Information Processing > Membrane transport

## Interactions and regulation (reference wiring, genes placed by orthology)
Key: -> activation, -| inhibition, => induced expression, =| repressed expression, --- binding, -+- dissociation, ..> indirect effect, -/- lost interaction, ... state change.
A9404_01080 [ptsH] -> A9404_01085 [manXa] (phosphorylation)
A9404_01085 [manXa] is linked to D-Mannose 6-phosphate (relation type not given)
D-Mannose is linked to A9404_01085 [manXa] (relation type not given)
Nitrogen is linked to A9404_01100 [ptsN] (relation type not given)

## Genes
A9404_01080: phosphocarrier protein HPr [K02784]
A9404_01085: PTS fructose transporter subunit IIA [K02793; EC 2.7.1.191]
A9404_00295: phosphoenolpyruvate--protein phosphotransferase [K08484; EC 2.7.3.9]
A9404_01100: hypothetical protein [K02806; EC 2.7.1.-]
